Organism: Kiritimatiella glycovorans. Proteins placed by automatic annotation (unreviewed entries).

Sub-pathway: L-leucine from 3-methyl-2-oxobutanoate
Step 2 of 4: 3-isopropylmalate dehydratase (EC 4.2.1.33). Genes: leuC (L21SP4_01464, A0A0G3EIQ5), leuD1 (L21SP4_01463, A0A0G3EKK3)
  (2R,3S)-3-isopropylmalate = (2S)-2-isopropylmalate [RHEA:32287]
Step 3 of 4: 3-isopropylmalate dehydrogenase (EC 1.1.1.85). Genes: leuB (L21SP4_01775, A0A0G3EFA1)
  (2R,3S)-3-isopropylmalate + NAD(+) = 4-methyl-2-oxopentanoate + CO2 + NADH [RHEA:32271]
Step 4 of 4: branched-chain-amino-acid transaminase (EC 2.6.1.42). Genes: ilvE_2 (L21SP4_02111, A0A0G3EG80)
  L-valine + 2-oxoglutarate = 3-methyl-2-oxobutanoate + L-glutamate [RHEA:24813]
  L-leucine + 2-oxoglutarate = 4-methyl-2-oxopentanoate + L-glutamate [RHEA:18321]
  L-isoleucine + 2-oxoglutarate = (S)-3-methyl-2-oxopentanoate + L-glutamate [RHEA:24801]

Pathway: L-leucine biosynthesis (amino-acid biosynthesis) in Kiritimatiella glycovorans.
